Organism: Populus trichocarpa
Source: MapMan bin assignment (PLAZA 5.0)

Genes assigned to this bin (2):
- LOC7483818 (T-complex protein 1 subunit alpha)
- LOC18105168 (T-complex protein 1 subunit alpha)

MapMan bin: Cytoskeleton organisation > actin and tubulin folding > CCT chaperonin folding complex > subunit alpha (CCT1)
Identifier: 20.3.1.1
Parent bin: Cytoskeleton organisation > actin and tubulin folding > CCT chaperonin folding complex
